N-acetylneuraminate degradation in Schleiferilactobacillus shenzhenensis LY-73

Class: Amino-sugar metabolism. Proteins placed by automatic annotation (unreviewed entries).

Sub-pathway: D-fructose 6-phosphate from N-acetylneuraminate
Step 5 of 5: glucosamine-6-phosphate deaminase (EC 3.5.99.6). Genes: nagB (L248_2750, U4TKJ3)
  alpha-D-glucosamine 6-phosphate + H2O = beta-D-fructose 6-phosphate + NH4(+) [RHEA:12172]
